RNA polymerase in Gloeocapsa PCC 7428

Genome GCF_000317555.1 (Cyanobacteriota); 8 of 16 orthologous groups present.

- RpoA, DNA-directed RNA polymerase, alpha subunit/40 kD subunit (COG0202): GLO7428_RS04720 (WP_015187418.1, 315 aa)
- RpoB, DNA-directed RNA polymerase, beta subunit/140 kD subunit (COG0085): GLO7428_RS17430 (WP_015189887.1, 1099 aa)
- RpoC, DNA-directed RNA polymerase, beta' subunit/160 kD subunit (COG0086): GLO7428_RS17420 (WP_196797626.1, 1342 aa), GLO7428_RS17425 (WP_015189886.1, 624 aa)
- RpoD, DNA-directed RNA polymerase, sigma subunit (sigma70/sigma32) (COG0568): GLO7428_RS03345 (WP_015187150.1, 384 aa), GLO7428_RS11725 (WP_015188758.1, 413 aa), GLO7428_RS12385 (WP_015188894.1, 390 aa), GLO7428_RS22450 (WP_015190882.1, 328 aa), GLO7428_RS22810 (WP_015190953.1, 318 aa)
- RpoE, DNA-directed RNA polymerase specialized sigma subunit, sigma24 family (COG1595): GLO7428_RS01285 (WP_015186745.1, 194 aa), GLO7428_RS08245 (WP_041918558.1, 218 aa), GLO7428_RS24935 (WP_015328571.1, 293 aa)
- RpoN, DNA-directed RNA polymerase specialized sigma subunit, sigma54 homolog (COG1508): GLO7428_RS20320 (WP_015190460.1, 457 aa)
- RpoZ, DNA-directed RNA polymerase, subunit K/omega (COG1758): GLO7428_RS13220 (WP_015189056.1, 77 aa)
- FliA, DNA-directed RNA polymerase specialized sigma subunit (COG1191): GLO7428_RS01615 (WP_015186807.1, 261 aa), GLO7428_RS04500 (WP_015187374.1, 261 aa), GLO7428_RS20560 (WP_015190512.1, 411 aa)
Not found in this genome: RpoE (COG3343), RpoEps (COG5503), RpoF (COG1460), RPB5 (COG2012), RPB7 (COG1095), RPB9 (COG1594), RPB11 (COG1761), RPC10 (COG1996)
